Pathway: Vancomycin resistance - Candidatus Phaeomarinibacter ectocarpi
KEGG pathway pect01502
Organism: Candidatus Phaeomarinibacter ectocarpi (Prokaryotes > Bacteria > Alphaproteobacteria > Phaeomarinibacter)
Genes are placed on KEGG's reference pathway by orthology. The organism may not use every step.
Only part of this genome's gene assignments is listed here.
Class: Human Diseases > Drug resistance: antimicrobial

Genes:
BN1012_Phect468: Phospho-N-acetylmuramoyl-pentapeptide-transferase [K01000; EC 2.7.8.13]
BN1012_Phect2650: Alanine racemase [K01775; EC 5.1.1.1]
BN1012_Phect462: D-alanine--D-alanine ligase [K01921; EC 6.3.2.4]
BN1012_Phect469: UDP-N-acetylmuramoylalanyl-D-glutamyl-2,6-diaminopimelate--D-alanyl-D-alanine ligase [K01929; EC 6.3.2.10]
BN1012_Phect465: UDP-N-acetylglucosamine--N-acetylmuramyl-(pentapeptide) pyrophosphoryl-undecaprenol N-acetylglucosamine transferase|GT28 [K02563; EC 2.4.1.227]
